Cell wall organisation > cellulose > cellulose synthase complex (CSC) > CSC components > cellulose synthase (CesA)
Calamus simplicifolius, MapMan bin assignment (PLAZA 5.0)

Identifier: 21.1.1.1.1
Parent bin: Cell wall organisation > cellulose > cellulose synthase complex (CSC) > CSC components

Genes assigned to this bin (18):
CALSI_Maker00004809, CALSI_Maker00005205, CALSI_Maker00005948, CALSI_Maker00007135, CALSI_Maker00008952, CALSI_Maker00011083, CALSI_Maker00019093, CALSI_Maker00019688, CALSI_Maker00020323, CALSI_Maker00024967, CALSI_Maker00030420, CALSI_Maker00031133, CALSI_Maker00032945, CALSI_Maker00033919, CALSI_Maker00040543, CALSI_Maker00048032, CALSI_Maker00049257, CALSI_Maker00050067
